FAD biosynthesis in Micromonospora chokoriensis

Class: Cofactor biosynthesis. Proteins placed by automatic annotation (unreviewed entries).

Sub-pathway: FAD from FMN
Step 1 of 1: FAD synthase (EC 2.7.7.2); riboflavin kinase (EC 2.7.1.26). Genes: GA0070612_6043 (A0A1C4Z9Y5)
  FMN + ATP + H(+) = FAD + diphosphate [RHEA:17237]
  riboflavin + ATP = FMN + ADP + H(+) [RHEA:14357]
